# Solyc09g009490.2 targets

Organism: Solanum lycopersicum
Source: PlantRegMap
Method: promoter motif matches that lie in conserved elements or pass the FunTFBS conservation filter

Targets with a functional binding site (FunTFBS) (245):
ABCG43, AFRR, BAM1, bmy3, Cab-3C, CHS1, CO1, CO3, Cry3, ERF-D4, FBA6, FKBP15-2, GBSS1, Hsp20.0, IAA16, LNK1, LTC, NAM1, PAL2, pGlcT3, PP2C-1, PSBR, Rab1A, rbcS1, SINA4,
Solyc01g005640.2, Solyc01g006140.2, Solyc01g007100.2, Solyc01g044270.2, Solyc01g044340.2, Solyc01g079110.2, Solyc01g079880.2, Solyc01g080130.2, Solyc01g080160.2, Solyc01g080600.2, Solyc01g081640.2, Solyc01g087180.2, Solyc01g087560.2, Solyc01g088020.2, Solyc01g090160.2, Solyc01g094720.2, Solyc01g095320.2, Solyc01g095670.2, Solyc01g099840.2, Solyc01g099900.2, Solyc01g100220.2, Solyc01g101250.2, Solyc01g104530.2, Solyc01g105170.2, Solyc01g105670.2,
Solyc01g106280.2, Solyc01g106470.2, Solyc01g107660.2, Solyc01g108650.2, Solyc01g109870.2, Solyc01g109920.2, Solyc01g110110.2, Solyc01g110380.2, Solyc01g110390.2, Solyc01g111800.2, Solyc02g023990.2, Solyc02g036370.2, Solyc02g067370.2, Solyc02g069010.2, Solyc02g071760.2, Solyc02g077480.1, Solyc02g077980.1, Solyc02g078460.2, Solyc02g078710.1, Solyc02g078810.2, Solyc02g080640.2, Solyc02g081340.2, Solyc02g082490.2, Solyc02g082690.2, Solyc02g082700.2,
Solyc02g083690.2, Solyc02g084680.2, Solyc02g085590.2, Solyc02g088910.2, Solyc02g089990.1, Solyc02g091390.2, Solyc02g093190.2, Solyc02g093590.2, Solyc02g093680.2, Solyc03g005050.2, Solyc03g005470.2, Solyc03g013570.1, Solyc03g019680.2, Solyc03g034030.2, Solyc03g034080.2, Solyc03g044230.1, Solyc03g082660.2, Solyc03g082920.2, Solyc03g083010.2, Solyc03g095510.2, Solyc03g095700.1, Solyc03g096930.2, Solyc03g097440.2, Solyc03g097760.2, Solyc03g098320.2,
Solyc03g111630.2, Solyc03g111640.2, Solyc03g113990.2, Solyc03g114160.1, Solyc03g114320.2, Solyc03g114640.2, Solyc03g115940.2, Solyc03g115980.1, Solyc03g116750.2, Solyc03g117680.2, Solyc03g118020.2, Solyc03g118060.2, Solyc03g118670.2, Solyc03g119070.2, Solyc03g119390.2, Solyc03g119720.2, Solyc03g120870.2, Solyc03g120940.2, Solyc03g121460.1, Solyc03g121870.2, Solyc04g005820.2, Solyc04g005830.2, Solyc04g007660.1, Solyc04g008230.2, Solyc04g011610.1,
Solyc04g014370.2, Solyc04g015200.2, Solyc04g015750.2, Solyc04g017870.1, Solyc04g051690.2, Solyc04g054890.2, Solyc04g071990.2, Solyc04g077460.2, Solyc04g079690.2, Solyc04g079930.2, Solyc04g080810.2, Solyc04g081420.2, Solyc04g081480.1, Solyc04g081570.2, Solyc04g081740.2, Solyc04g081810.2, Solyc04g082000.2, Solyc04g082290.2, Solyc04g082590.2, Solyc05g005670.1, Solyc05g006100.2, Solyc05g007860.1, Solyc05g015390.2, Solyc05g041200.2, Solyc05g047550.2,
Solyc05g052480.2, Solyc05g052950.2, Solyc05g054730.2, Solyc06g005470.2, Solyc06g048950.2, Solyc06g060310.2, Solyc06g060910.1, Solyc06g065740.2, Solyc06g066090.2, Solyc06g072050.2, Solyc06g072740.1, Solyc06g073090.2, Solyc06g074170.2, Solyc06g074510.2, Solyc06g074820.2, Solyc06g076390.2, Solyc06g076790.1, Solyc07g006630.2, Solyc07g007560.2, Solyc07g008780.2, Solyc07g032380.2, Solyc07g041210.2, Solyc07g043070.2, Solyc07g043560.2, Solyc07g045140.2,
Solyc07g045320.2, Solyc07g051960.1, Solyc07g052610.2, Solyc07g053140.2, Solyc07g056370.2, Solyc07g061700.1, Solyc07g063870.2, Solyc07g065670.1, Solyc07g065880.2, Solyc08g006600.2, Solyc08g007910.2, Solyc08g061230.2, Solyc08g065210.1, Solyc08g065840.2, Solyc08g067330.1, Solyc08g067920.2, Solyc08g075320.2, Solyc08g076690.1, Solyc08g076730.2, Solyc08g080460.1, Solyc08g080540.2, Solyc08g080940.2, Solyc08g082120.2, Solyc08g082590.2, Solyc08g083040.2,
Solyc08g083080.2, Solyc09g005120.2, Solyc09g007630.2, Solyc09g007990.2, Solyc09g008770.2, Solyc09g008980.1, Solyc09g009760.1, Solyc09g015480.1, Solyc09g031750.2, Solyc09g057680.2, Solyc09g064820.1, Solyc09g065760.2, Solyc09g074470.2, Solyc09g075500.2, Solyc09g076050.2, Solyc09g082630.2, Solyc09g089870.2, Solyc09g090650.2, Solyc09g091240.2, Solyc09g098120.2, Solyc10g005480.2, Solyc10g009120.1, Solyc10g039240.1, Solyc10g050220.1, Solyc10g050400.1,
Solyc10g052760.1, Solyc10g077040.1, Solyc10g078750.1, Solyc11g011220.1, Solyc11g012850.1, Solyc11g017470.1, Solyc11g018690.1, Solyc11g062220.1, Solyc11g073190.1, Solyc12g005780.1, Solyc12g006120.1, Solyc12g006270.1, Solyc12g009830.1, Solyc12g094580.1, Solyc12g096940.1, Solyc12g098850.1, Solyc12g098920.1, Solyc12g099610.1, SSR1, XTH16

Targets with a motif in a conserved element (178):
ABCG14, ABCG49, CAB9, DIG3, Dof22, DXS, ERF-F4, ERF-H9, G, GH3.2, GPAT, hsp100/ClpB, IAA7, MT4, RBR1, SEND33, SNF4, Solyc00g019730.1, Solyc00g024690.1, Solyc00g047700.2, Solyc00g093000.1, Solyc00g094530.1, Solyc00g094540.1, Solyc01g017190.1, Solyc01g020460.1,
Solyc01g080880.2, Solyc01g088240.2, Solyc01g094750.2, Solyc01g095200.2, Solyc01g096990.2, Solyc01g098850.2, Solyc01g098860.2, Solyc01g098940.2, Solyc01g100380.2, Solyc01g103170.2, Solyc01g105410.2, Solyc01g105750.1, Solyc01g105760.1, Solyc01g105980.2, Solyc01g107460.2, Solyc01g108100.2, Solyc01g109060.2, Solyc01g109170.2, Solyc01g110150.2, Solyc01g111630.2, Solyc02g011760.1, Solyc02g011880.1, Solyc02g021350.2, Solyc02g036480.1, Solyc02g072120.2,
Solyc02g078380.2, Solyc02g086940.2, Solyc02g089330.2, Solyc02g091010.1, Solyc02g093110.2, Solyc02g094180.2, Solyc02g094390.2, Solyc03g025340.1, Solyc03g025810.2, Solyc03g025970.2, Solyc03g032130.2, Solyc03g034220.2, Solyc03g051770.2, Solyc03g097560.2, Solyc03g098020.2, Solyc03g111100.1, Solyc03g113630.2, Solyc03g116530.2, Solyc03g116570.2, Solyc03g117840.2, Solyc03g118460.1, Solyc03g118620.2, Solyc03g119100.1, Solyc03g119450.2, Solyc03g119820.1,
Solyc03g121350.2, Solyc03g122030.1, Solyc04g005380.2, Solyc04g054190.2, Solyc04g055020.1, Solyc04g076310.2, Solyc04g077920.2, Solyc04g079760.2, Solyc04g079990.2, Solyc04g080240.2, Solyc04g080960.2, Solyc04g081890.1, Solyc05g009150.2, Solyc05g009240.2, Solyc05g009420.1, Solyc05g009610.1, Solyc05g018210.2, Solyc05g024020.1, Solyc05g052420.1, Solyc05g052560.1, Solyc05g052630.2, Solyc05g053100.2, Solyc05g053160.2, Solyc06g005710.2, Solyc06g008510.2,
Solyc06g019170.2, Solyc06g048840.2, Solyc06g053790.2, Solyc06g060930.1, Solyc06g068140.2, Solyc06g071480.2, Solyc06g074750.1, Solyc06g075650.2, Solyc06g083680.2, Solyc06g084130.2, Solyc07g006100.2, Solyc07g047850.2, Solyc07g049450.2, Solyc07g053170.2, Solyc07g053690.2, Solyc07g054290.1, Solyc07g055260.2, Solyc07g063470.1, Solyc08g005460.2, Solyc08g006160.2, Solyc08g007090.1, Solyc08g007200.2, Solyc08g007770.2, Solyc08g008550.2, Solyc08g066050.2,
Solyc08g075930.2, Solyc08g077360.2, Solyc08g080690.2, Solyc08g081110.2, Solyc08g082010.2, Solyc09g010800.2, Solyc09g011160.2, Solyc09g015190.1, Solyc09g015650.2, Solyc09g018060.2, Solyc09g065630.2, Solyc09g074360.2, Solyc09g075110.1, Solyc09g075210.2, Solyc09g075830.2, Solyc09g082150.1, Solyc09g083290.2, Solyc09g090380.1, Solyc09g090930.2, Solyc09g091120.2, Solyc09g092130.2, Solyc10g005460.2, Solyc10g052880.1, Solyc10g055450.1, Solyc10g075160.1,
Solyc10g076510.1, Solyc10g077130.1, Solyc10g079880.1, Solyc10g081040.1, Solyc10g081900.1, Solyc10g083990.1, Solyc10g084600.1, Solyc10g084820.1, Solyc11g005660.1, Solyc11g005730.1, Solyc11g007150.1, Solyc11g007350.1, Solyc11g009090.1, Solyc11g010150.1, Solyc11g010170.1, Solyc11g056680.1, Solyc11g063590.1, Solyc11g072850.1, Solyc12g005660.1, Solyc12g008780.1, Solyc12g010520.1, Solyc12g044280.1, Solyc12g077470.1, Solyc12g089310.1, Solyc12g097040.1,
TCP17, TCP20, vicilin
